Growth and developmental processes

Organism: Vitis vinifera
Source: Plant Reactome R-VVN-9030769; GO: developmental process (GO:0032502)

Inferred computationally, by protein orthology, from the curated rice pathway; names of forms and residue numbers follow that pathway's proteins.

Sub-pathways:
- Reproductive structure development
- Vegetative structure development

Genes (sub-pathways included) (166): Vitvi00g04585, Vitvi00g04866, Vitvi01g00119, Vitvi01g00411, Vitvi01g00442, Vitvi01g00455, Vitvi01g00870, Vitvi01g01521, Vitvi01g01618, Vitvi01g01738, Vitvi01g01759, Vitvi02g00250, Vitvi02g00370, Vitvi02g00433, Vitvi02g00682, Vitvi03g00143, Vitvi03g00205, Vitvi03g00304, Vitvi03g00368, Vitvi03g00452, Vitvi03g00521, Vitvi03g00539, Vitvi04g00127, Vitvi04g00381, Vitvi04g00567, Vitvi04g00573, Vitvi04g00824, Vitvi04g01231, Vitvi04g01234, Vitvi04g01360, Vitvi04g04247, Vitvi05g00130, Vitvi05g00271, Vitvi05g00321, Vitvi05g00442, Vitvi05g00630, Vitvi05g00838, Vitvi05g01488, Vitvi05g01634, Vitvi05g01638, Vitvi05g01990, Vitvi06g00085, Vitvi06g00272, Vitvi06g00356, Vitvi06g00360, Vitvi06g00368, Vitvi06g00381, Vitvi06g00477, Vitvi06g00772, Vitvi06g00898, Vitvi06g01084, Vitvi06g01139, Vitvi06g01399, Vitvi07g00042, Vitvi07g00167, Vitvi07g00223, Vitvi07g00248, Vitvi07g00252, Vitvi07g00299, Vitvi07g00521, Vitvi07g00544, Vitvi07g00563, Vitvi07g00630, Vitvi07g00687, Vitvi07g01323, Vitvi07g01457, Vitvi07g01823, Vitvi07g02990, Vitvi07g04462, Vitvi07g04486, Vitvi08g00977, Vitvi08g00978, Vitvi08g01033, Vitvi08g01323, Vitvi08g01385, Vitvi08g01460, Vitvi08g01497, Vitvi08g01518, Vitvi08g01720, Vitvi08g01784, Vitvi09g00156, Vitvi09g00227, Vitvi09g00281, Vitvi09g00336, Vitvi09g00753, Vitvi09g01011, Vitvi09g01287, Vitvi10g00037, Vitvi10g00094, Vitvi10g00136, Vitvi10g00510, Vitvi10g00604, Vitvi10g00739, Vitvi10g01555, Vitvi10g04328, Vitvi11g00005, Vitvi11g00043, Vitvi11g00137, Vitvi11g00301, Vitvi11g00367, Vitvi11g01230, Vitvi12g00096, Vitvi12g00102, Vitvi12g00157, Vitvi12g00187, Vitvi12g00280, Vitvi12g00353, Vitvi12g00447, Vitvi12g00770, Vitvi13g00019, Vitvi13g00144, Vitvi13g00203, Vitvi13g00613, Vitvi13g00692, Vitvi13g00774, Vitvi13g01402, Vitvi13g01842, Vitvi13g01987, Vitvi13g02058, Vitvi14g00137, Vitvi14g00484, Vitvi14g00643, Vitvi14g01195, Vitvi14g01226, Vitvi14g01296, Vitvi14g01482, Vitvi14g01852, Vitvi14g01968, Vitvi14g02002, Vitvi14g02674, Vitvi14g04156, Vitvi14g04601, Vitvi15g00885, Vitvi15g04517, Vitvi16g00073, Vitvi16g00168, Vitvi16g00341, Vitvi16g00891, Vitvi16g01405, Vitvi16g04016, Vitvi17g00036, Vitvi17g00210, Vitvi17g00442, Vitvi17g00505, Vitvi18g00111, Vitvi18g00120, Vitvi18g00334, Vitvi18g00337, Vitvi18g00454, Vitvi18g00491, Vitvi18g00623, Vitvi18g00740, Vitvi18g00762, Vitvi18g00924, Vitvi18g01086, Vitvi18g01682, Vitvi18g02390, Vitvi18g02600, Vitvi18g02758, Vitvi19g00061, Vitvi19g00200, Vitvi19g00457, Vitvi19g00538, Vitvi19g00577, Vitvi19g01624, Vitvi19g04438